Glycine, serine, alanine, and threonine metabolism in Clostridium methylpentosum R2 DSM 5476
Subsystem of AGORA2 Clostridium methylpentosum R2 DSM 5476, a genome-scale metabolic model of Clostridium methylpentosum R2 DSM 5476, version 2.01. It holds 11 reactions and 11 genes.

1. L-2-amino-3-oxobutanoate decarboxylation (spontaneous), EC 1.1.1.381
   L-2-amino-3-oxobutanoic acid + H+ -> ammonioacetone + CO2  (cytosol)

2. aspartate kinase, irreversible
   L-aspartate + ATP -> 4-Phospho-L-aspartate + ADP  (cytosol)
   Genes: 537013.3.1496.peg

3. aspartate-semialdehyde dehydrogenase, EC 1.2.1.11
   L-Aspartate 4-semialdehyde + NADP+ + phosphate <-> 4-Phospho-L-aspartate + H+ + NADPH  (cytosol)
   Genes: 537013.3.1534_2.peg

4. Glycine Hydroxymethyltransferase, Reversible, EC 2.1.2.1
   L-serine + 5,6,7,8-Tetrahydrofolate <-> Glycine + H2O + 5,10-Methylenetetrahydrofolate  (cytosol)
   Genes: 537013.3.2089.peg

5. homoserine dehydrogenase (NADH), EC 1.1.1.3
   L-homoserine + NAD+ <-> L-Aspartate 4-semialdehyde + H+ + NADH  (cytosol)
   Genes: 537013.3.1494.peg

6. homoserine dehydrogenase (NADPH), EC 1.1.1.3
   L-homoserine + NADP+ <-> L-Aspartate 4-semialdehyde + H+ + NADPH  (cytosol)
   Genes: 537013.3.1494.peg

7. homoserine kinase, EC 2.7.1.39
   ATP + L-homoserine -> ADP + H+ + O-phosphonato-L-homoserine(2-)  (cytosol)
   Genes: 537013.3.1495_6.peg or 537013.3.2021_7.peg

8. Threonine Synthase, EC 4.2.3.1
   H2O + O-phosphonato-L-homoserine(2-) -> phosphate + L-threonine  (cytosol)
   Genes: 537013.3.2496.peg

9. L-Threonine Deaminase, EC 4.3.1.19
   L-threonine -> 2-Oxobutanoate + Ammonium  (cytosol)
   Genes: 537013.3.2003_1.peg

10. 3-Phospho-D-glycerateNAD+ 2-oxidoreductase, EC 1.1.1.95
   3-Phospho-D-glycerate + NAD+ <-> 3-phosphonatooxypyruvate(3-) + H+ + NADH  (cytosol)
   Genes: 537013.3.68.peg or 537013.3.939.peg

11. Phosphoserine Transaminase, EC 2.6.1.52
   3-phosphonatooxypyruvate(3-) + L-glutamate -> 2-Oxoglutarate + O-Phospho-L-serine  (cytosol)
   Genes: 537013.3.67_2.peg